# Methane metabolism - Sporosarcina sp. P33
KEGG pathway spor00680
Organism: Sporosarcina sp. P33 (Prokaryotes > Bacteria > Bacilli > Sporosarcina)
Derived from the reference map by orthology, which does not show that the pathway is active here.
Class: Metabolism > Energy metabolism

Methane is metabolized principally by methanotrophs and methanogens in the global carbon cycle. Methanotrophs consume methane as the only source of carbon, while methanogens produce methane as a metabolic byproduct. Methylotrophs, which are microorganisms that can obtain energy for growth by oxidizing one-carbon compounds, such as methanol and methane, are situated between methanotrophs and methanogens. Methanogens can obtain energy for growth by converting a limited number of substrates to methane under anaerobic conditions. Three types of methanogenic pathways are known: CO2 to methane, methanol to methane, and acetate to methane. Methanogens use 2-mercaptoethanesulfonate (CoM; coenzyme M) as the terminal methyl carrier in methanogenesis and have four enzymes for CoM biosynthesis. Coenzyme B-Coenzyme M heterodisulfide reductase (Hdr), requiring for the final reaction steps of methanogenic pathway, is divided into two types: cytoplasmic HdrABC in most methanogens and membrane-bound HdrED in Methanosarcina species. In methanotrophs and methyltrophs methane is oxidized to form formaldehyde, which is at the diverging point for further oxidation to CO2 for energy source and assimilation for biosynthesis. There are three pathways that convert formaldehyde to C2 or C3 compounds: serine pathway, ribulose monophosphate pathway, and xylulose monophosphate pathway. The first two pathways are found in prokaryotes and the third is found in yeast. As a special case of methylotrophs, various amines can be used as carbon sources in trimethylamine metabolism.

Serine biosynthesis, glycerate-3P => serine (module M00020, complete in this genome):
1) 3-Phospho-D-glycerate => 3-Phosphonooxypyruvate. 3-Phospho-D-glycerate + NAD+ <=> 3-Phosphonooxypyruvate + NADH + H+ (R01513, EC 1.1.1.95). Catalysed by D-3-phosphoglycerate dehydrogenase / 2-oxoglutarate reductase: SporoP33_02985.
2) 3-Phosphonooxypyruvate => O-Phospho-L-serine. O-Phospho-L-serine + 2-Oxoglutarate <=> 3-Phosphonooxypyruvate + L-Glutamate (R04173, EC 2.6.1.52). Catalysed by phosphoserine aminotransferase: SporoP33_14745.
3) O-Phospho-L-serine => L-Serine. O-Phospho-L-serine + H2O <=> L-Serine + Orthophosphate (R00582, EC 3.1.3.3). Catalysed by phosphoserine phosphatase: SporoP33_02995.

Formaldehyde assimilation, ribulose monophosphate pathway (module M00345, partly present):
1) D-Ribulose 5-phosphate + Formaldehyde => D-arabino-Hex-3-ulose 6-phosphate. Reaction R05338. No gene is listed for this step.
2) D-arabino-Hex-3-ulose 6-phosphate => D-Fructose 6-phosphate. Reaction R05339. No gene is listed for this step.
3) D-Fructose 6-phosphate => D-Fructose 1,6-bisphosphate. ATP + D-Fructose 6-phosphate <=> ADP + D-Fructose 1,6-bisphosphate (R00756, EC 2.7.1.11). Catalysed by 6-phosphofructokinase 1: SporoP33_02285.
4) D-Fructose 1,6-bisphosphate <=> D-Glyceraldehyde 3-phosphate. D-Fructose 1,6-bisphosphate <=> Glycerone phosphate + D-Glyceraldehyde 3-phosphate (R01068, EC 4.1.2.13). Catalysed by fructose-bisphosphate aldolase, class II: SporoP33_11415.

Further reactions:
* Glycine => L-Serine. 5,10-Methylenetetrahydrofolate + Glycine + H2O <=> Tetrahydrofolate + L-Serine (R00945, EC 2.1.2.1). Catalysed by glycine hydroxymethyltransferase: SporoP33_11505.
* 2-Phospho-D-glycerate <=> Phosphoenolpyruvate. 2-Phospho-D-glycerate <=> Phosphoenolpyruvate + H2O (R00658, EC 4.2.1.11). Catalysed by enolase 1/2/3: eno (SporoP33_04740).
* Oxaloacetate => (S)-Malate. (S)-Malate + NAD+ <=> Oxaloacetate + NADH + H+ (R00342, EC 1.1.1.37). Catalysed by malate dehydrogenase: SporoP33_02255, SporoP33_08435.
* Acetate <=> Acetyl phosphate. ATP + Acetate <=> ADP + Acetyl phosphate (R00315, EC 2.7.2.1). Catalysed by acetate kinase: SporoP33_02345.
* Acetyl phosphate <=> Acetyl-CoA. Acetyl-CoA + Orthophosphate <=> CoA + Acetyl phosphate (R00230, EC 2.3.1.8). Catalysed by phosphate acetyltransferase: eutD (SporoP33_11215).
* Acetate <=> Acetyl-CoA. ATP + Acetate + CoA <=> AMP + Diphosphate + Acetyl-CoA (R00235, EC 6.2.1.1). Catalysed by acetyl-CoA synthetase: SporoP33_02375.
* (2R)-3-Sulfolactate => 3-Sulfopyruvate. (2R)-3-Sulfolactate + NAD+ <=> 3-Sulfopyruvate + NADH + H+ (R07136, EC 1.1.1.37). Catalysed by malate dehydrogenase: SporoP33_02255, SporoP33_08435.
* D-Fructose 1,6-bisphosphate => D-Fructose 6-phosphate. D-Fructose 1,6-bisphosphate + H2O <=> D-Fructose 6-phosphate + Orthophosphate (R00762, EC 3.1.3.11). Catalysed by fructose-1,6-bisphosphatase II: glpX (SporoP33_11430).
* L-Serine => 5,10-Methylenetetrahydromethanopterin. L-Serine + 5,6,7,8-Tetrahydromethanopterin <=> 5,10-Methylenetetrahydromethanopterin + Glycine + H2O (R09099, EC 2.1.2.1). Catalysed by glycine hydroxymethyltransferase: SporoP33_11505.
* 2-Phospho-D-glycerate <=> 3-Phospho-D-glycerate (R01518, EC 5.4.2.11, 5.4.2.12). Catalysed by 2,3-bisphosphoglycerate-independent phosphoglycerate mutase: SporoP33_04745; 2,3-bisphosphoglycerate-dependent phosphoglycerate mutase: SporoP33_06260.
* Formate => CO2. Formate + NAD+ <=> H+ + CO2 + NADH (R00519, EC 1.17.1.9). Catalysed by formate dehydrogenase major subunit: SporoP33_14765.
* S-(Hydroxymethyl)glutathione => S-Formylglutathione. S-(Hydroxymethyl)glutathione + NAD+ <=> S-Formylglutathione + NADH + H+ (R06983, EC 1.1.1.284). Catalysed by S-(hydroxymethyl)glutathione dehydrogenase / alcohol dehydrogenase: SporoP33_09040.
* S-Formylglutathione => Formate. S-Formylglutathione + H2O <=> Formate + Glutathione (R00527, EC 3.1.2.12). Catalysed by S-formylglutathione hydrolase: SporoP33_09045.

Compounds on the reference map, across all species:
CO2; Pyruvate; Acetyl-CoA; Acetate; Oxaloacetate; Glycine; Glyoxylate; Formate; L-Serine; Formaldehyde; Phosphoenolpyruvate; L-Tyrosine; D-Fructose 6-phosphate; Tetrahydrofolate; Glycerone phosphate; D-Glyceraldehyde 3-phosphate; Methanol; 5,10-Methylenetetrahydrofolate; (S)-Malate; Hydroxypyruvate; Glycerone; 3-Phospho-D-glycerate; D-Ribulose 5-phosphate; Methylamine; Acetyl phosphate; D-Xylulose 5-phosphate; CO; D-Glycerate; 2-Oxoadipate; D-Fructose 1,6-bisphosphate; Tyramine; Dimethylamine; Trimethylamine; Sulfoacetaldehyde; 2-Phospho-D-glycerate; Methanofuran; Coenzyme F420; Formylmethanofuran; O-Phospho-L-serine; S-Formylglutathione; N-Methyl-L-glutamate; Reduced coenzyme F420; Trimethylamine N-oxide; 5,6,7,8-Tetrahydromethanopterin; 5-Formyl-5,6,7,8-tetrahydromethanopterin; Methane; 3-Phosphonooxypyruvate; Coenzyme M; 2-(Methylthio)ethanesulfonate; 5,10-Methenyltetrahydromethanopterin; L-Malyl-CoA; 5,10-Methylenetetrahydromethanopterin; 5-Methyl-5,6,7,8-tetrahydromethanopterin; Coenzyme B; 5-Amino-6-(1-D-ribitylamino)uracil; Coenzyme M 7-mercaptoheptanoylthreonine-phosphate heterodisulfide; 3-Sulfopyruvate; D-arabino-Hex-3-ulose 6-phosphate; (2R)-O-Phospho-3-sulfolactate; (2R)-3-Sulfolactate; S-(Hydroxymethyl)glutathione; (R)-(Homo)2-citrate; 2-Oxopimelate; 2-Oxosuberate; 7-Oxoheptanoic acid; 7-Mercaptoheptanoic acid; 7-Mercaptoheptanoylthreonine; (-)-threo-Iso(homo)2-citrate; (R)-(Homo)3-citrate; (-)-threo-Iso(homo)3-citrate; 5-Methyl-H4SPT; Tetrahydrosarcinapterin; Coenzyme F420-3; Coenzyme F420-1; Coenzyme F420-0; 7,8-Didemethyl-8-hydroxy-5-deazariboflavin; (2S)-Lactyl-2-diphospho-5'-guanosine; (2S)-2-Phospholactate; cis-(Homo)2-aconitate; cis-(Homo)3-aconitate; gamma-Glutamyltyramine; (5-Formylfuran-3-yl)methyl phosphate; [5-(Aminomethyl)furan-3-yl]methyl phosphate; [5-(Aminomethyl)furan-3-yl]methyl diphosphate; (4-{4-[2-(gamma-L-Glutamylamino)ethyl]phenoxymethyl}furan-2-yl)methanamine; 5-Amino-5-(4-hydroxybenzyl)-6-(D-ribitylimino)-5,6-dihydrouracil; Dehydro coenzyme F420-0; Enolpyruvoyl-2-diphospho-5'-guanosine

Modules complete in this genome:
* Serine biosynthesis, glycerate-3P => serine (M00020)

Related pathways:
* Glycolysis / Gluconeogenesis; Pentose phosphate pathway; Glycine, serine and threonine metabolism; Lysine biosynthesis; Glyoxylate and dicarboxylate metabolism; Other carbon fixation pathways; Riboflavin metabolism; Folate biosynthesis; Nitrogen metabolism; Sulfur metabolism
